Organism: Punica granatum
Source: MapMan bin assignment (PLAZA 5.0)

Genes assigned to this bin (15):
PGR142G4018, PGR142G2656, PGR044G2062, PGR102G0110, PGR102G2683, PGR044G0342, PGR119G2140, PGR044G0274, PGR142G1066, PGR004G2065, PGR102G1136, PGR031G0392, PGR102G3056, PGR004G0359, PGR083G2402

MapMan bin: Solute transport > channels > MIP family > tonoplast intrinsic protein (TIP)
Identifier: 24.3.1.3
Parent bin: Solute transport > channels > MIP family
